# Vesicle trafficking > post-Golgi trafficking > vesicle tethering > TRAPP-III-complex-specific components > component TRAPPC8/TRS85

Organism: Capsicum annuum
Source: MapMan bin assignment (PLAZA 5.0)

Genes assigned to this bin (2):
- CAN.G911.40
- CAN.G526.3

Identifier: 22.3.4.7.1
Parent bin: Vesicle trafficking > post-Golgi trafficking > vesicle tethering > TRAPP-III-complex-specific components
